4-hydroxyphenylacetate degradation in Paraburkholderia lycopersici

Class: Aromatic compound metabolism. Proteins placed by automatic annotation (unreviewed entries).

Other members. Genes: SAMN05421548_12231 (A0A1G6W474), SAMN05421548_12235 (A0A1G6W4J2)
